Regulon: Manes.02G046100 targets
Species: Manihot esculenta
Database: PlantRegMap
Method: promoter motif matches that lie in conserved elements or pass the FunTFBS conservation filter

Targets with a functional binding site (FunTFBS) (69):
Manes.01G051000, Manes.01G084500, Manes.01G088400, Manes.01G103200, Manes.01G103800, Manes.01G164000, Manes.01G164100, Manes.01G175100, Manes.01G216600, Manes.01G231800, Manes.01G231900, Manes.01G236400, Manes.01G237000, Manes.01G265800, Manes.01G269600, Manes.02G012000, Manes.02G122000, Manes.02G201000, Manes.03G025700, Manes.03G198000, Manes.04G049900, Manes.04G087900, Manes.04G091800, Manes.05G042000, Manes.05G093200,
Manes.05G143400, Manes.05G160000, Manes.05G188700, Manes.06G009900, Manes.07G039900, Manes.07G140200, Manes.08G148900, Manes.09G010300, Manes.09G160000, Manes.10G026600, Manes.10G039000, Manes.10G058000, Manes.11G000400, Manes.11G020400, Manes.11G024300, Manes.11G089300, Manes.11G101000, Manes.12G019700, Manes.12G103100, Manes.12G121900, Manes.12G149900, Manes.12G157800, Manes.13G082800, Manes.13G120300, Manes.14G070200,
Manes.15G057100, Manes.15G077600, Manes.15G091000, Manes.15G105100, Manes.15G110200, Manes.16G045500, Manes.16G086200, Manes.16G104800, Manes.16G110500, Manes.17G002900, Manes.17G056200, Manes.17G059500, Manes.18G030300, Manes.18G050000, Manes.18G144400, Manes.S015700, Manes.S017300, Manes.S022700, Manes.S097600

Targets with a motif in a conserved element (493):
Manes.01G002600, Manes.01G002800, Manes.01G023200, Manes.01G031800, Manes.01G035100, Manes.01G051900, Manes.01G056300, Manes.01G056900, Manes.01G063000, Manes.01G076300, Manes.01G080900, Manes.01G100500, Manes.01G107900, Manes.01G108700, Manes.01G110800, Manes.01G111900, Manes.01G113400, Manes.01G141500, Manes.01G148000, Manes.01G148100, Manes.01G163300, Manes.01G165100, Manes.01G179000, Manes.01G180900, Manes.01G183200,
Manes.01G192500, Manes.01G197600, Manes.01G204400, Manes.01G217000, Manes.01G224600, Manes.01G224800, Manes.01G224900, Manes.01G227900, Manes.01G233200, Manes.01G233800, Manes.01G242600, Manes.01G244300, Manes.01G246500, Manes.01G248900, Manes.01G249900, Manes.01G256600, Manes.01G262400, Manes.01G265400, Manes.01G268800, Manes.01G269400, Manes.01G274600, Manes.02G001600, Manes.02G001700, Manes.02G002200, Manes.02G011900,
Manes.02G012100, Manes.02G020100, Manes.02G031400, Manes.02G036900, Manes.02G037800, Manes.02G046300, Manes.02G062200, Manes.02G067200, Manes.02G084400, Manes.02G096400, Manes.02G096500, Manes.02G096700, Manes.02G099500, Manes.02G103200, Manes.02G104300, Manes.02G118500, Manes.02G121200, Manes.02G147500, Manes.02G153200, Manes.02G153400, Manes.02G158700, Manes.02G164900, Manes.02G167200, Manes.02G175000, Manes.02G176400,
Manes.02G178100, Manes.02G182400, Manes.02G182800, Manes.02G191100, Manes.02G196100, Manes.02G209400, Manes.02G225900, Manes.03G004800, Manes.03G013900, Manes.03G027000, Manes.03G028900, Manes.03G029600, Manes.03G030800, Manes.03G043500, Manes.03G049500, Manes.03G050200, Manes.03G055700, Manes.03G063800, Manes.03G072600, Manes.03G092200, Manes.03G108000, Manes.03G109500, Manes.03G123200, Manes.03G126900, Manes.03G130900,
Manes.03G131900, Manes.03G144400, Manes.03G149800, Manes.03G158400, Manes.03G169400, Manes.03G173400, Manes.03G181100, Manes.03G187700, Manes.03G195800, Manes.04G015600, Manes.04G018300, Manes.04G029400, Manes.04G035000, Manes.04G051100, Manes.04G057200, Manes.04G063500, Manes.04G066000, Manes.04G073800, Manes.04G090400, Manes.04G090500, Manes.04G090800, Manes.04G094100, Manes.04G094200, Manes.04G096900, Manes.04G101100,
Manes.04G104400, Manes.04G107300, Manes.04G112500, Manes.04G124700, Manes.04G132800, Manes.04G142400, Manes.04G152700, Manes.04G152800, Manes.04G159200, Manes.04G163600, Manes.05G010100, Manes.05G013500, Manes.05G022000, Manes.05G036000, Manes.05G042300, Manes.05G043700, Manes.05G044500, Manes.05G044600, Manes.05G047000, Manes.05G048200, Manes.05G049800, Manes.05G053900, Manes.05G056400, Manes.05G065700, Manes.05G080400,
Manes.05G082200, Manes.05G094700, Manes.05G095400, Manes.05G101800, Manes.05G115000, Manes.05G124400, Manes.05G128600, Manes.05G140900, Manes.05G148000, Manes.05G161100, Manes.05G170100, Manes.05G170900, Manes.05G176400, Manes.05G181700, Manes.05G185800, Manes.05G188800, Manes.05G191400, Manes.05G202300, Manes.06G028200, Manes.06G028600, Manes.06G030900, Manes.06G031000, Manes.06G031800, Manes.06G035900, Manes.06G037200,
Manes.06G038600, Manes.06G052100, Manes.06G063500, Manes.06G064500, Manes.06G071200, Manes.06G077600, Manes.06G079600, Manes.06G086100, Manes.06G110600, Manes.06G111800, Manes.06G123700, Manes.06G126300, Manes.06G127800, Manes.06G130300, Manes.06G130500, Manes.06G133400, Manes.06G135700, Manes.06G136500, Manes.06G138000, Manes.06G138600, Manes.06G145700, Manes.06G147900, Manes.06G151000, Manes.06G162200, Manes.06G168800,
Manes.07G005800, Manes.07G007900, Manes.07G013000, Manes.07G015100, Manes.07G015200, Manes.07G024700, Manes.07G035300, Manes.07G043400, Manes.07G055600, Manes.07G061600, Manes.07G071300, Manes.07G072500, Manes.07G075700, Manes.07G079000, Manes.07G080300, Manes.07G098000, Manes.07G104600, Manes.07G109200, Manes.07G116500, Manes.07G117000, Manes.07G130100, Manes.07G131900, Manes.08G008400, Manes.08G012100, Manes.08G017700,
Manes.08G023300, Manes.08G024100, Manes.08G069200, Manes.08G069900, Manes.08G084900, Manes.08G087000, Manes.08G096200, Manes.08G096900, Manes.08G097500, Manes.08G098700, Manes.08G104400, Manes.08G136100, Manes.08G137200, Manes.08G139500, Manes.08G141700, Manes.08G147400, Manes.08G148700, Manes.08G149800, Manes.08G150200, Manes.08G160800, Manes.09G009600, Manes.09G012800, Manes.09G030300, Manes.09G044900, Manes.09G045000,
Manes.09G054800, Manes.09G063800, Manes.09G065700, Manes.09G072700, Manes.09G083000, Manes.09G090000, Manes.09G100300, Manes.09G126600, Manes.09G128900, Manes.09G140700, Manes.09G142800, Manes.09G146300, Manes.09G147300, Manes.09G151900, Manes.09G160100, Manes.09G161700, Manes.09G162800, Manes.09G167100, Manes.09G168700, Manes.09G182800, Manes.09G188300, Manes.09G188500, Manes.10G000400, Manes.10G003300, Manes.10G004000,
Manes.10G010300, Manes.10G024900, Manes.10G027000, Manes.10G036100, Manes.10G036200, Manes.10G041900, Manes.10G047500, Manes.10G051300, Manes.10G074000, Manes.10G074200, Manes.10G084300, Manes.10G100100, Manes.10G101800, Manes.10G121800, Manes.10G130100, Manes.10G130800, Manes.10G131700, Manes.10G143200, Manes.10G144600, Manes.10G151700, Manes.10G152500, Manes.10G153700, Manes.11G001300, Manes.11G002200, Manes.11G002300,
Manes.11G002800, Manes.11G006200, Manes.11G018000, Manes.11G023200, Manes.11G027800, Manes.11G031200, Manes.11G034500, Manes.11G034900, Manes.11G052700, Manes.11G066500, Manes.11G075100, Manes.11G075700, Manes.11G086900, Manes.11G088000, Manes.11G088700, Manes.11G090200, Manes.11G090800, Manes.11G103500, Manes.11G114700, Manes.11G120300, Manes.11G120400, Manes.11G125000, Manes.11G131100, Manes.11G140300, Manes.11G142300,
Manes.11G157300, Manes.11G160200, Manes.11G160700, Manes.11G161000, Manes.12G008000, Manes.12G009500, Manes.12G013400, Manes.12G018700, Manes.12G021000, Manes.12G025700, Manes.12G026400, Manes.12G026700, Manes.12G031000, Manes.12G031100, Manes.12G044400, Manes.12G044900, Manes.12G047700, Manes.12G047900, Manes.12G052800, Manes.12G053600, Manes.12G067400, Manes.12G080600, Manes.12G081700, Manes.12G096400, Manes.12G100600,
Manes.12G110600, Manes.12G110800, Manes.12G112400, Manes.12G114100, Manes.12G127500, Manes.12G148400, Manes.12G155500, Manes.12G155700, Manes.13G010100, Manes.13G026900, Manes.13G030000, Manes.13G030100, Manes.13G031100, Manes.13G032500, Manes.13G032600, Manes.13G033200, Manes.13G039800, Manes.13G040100, Manes.13G042800, Manes.13G046000, Manes.13G047200, Manes.13G049500, Manes.13G051600, Manes.13G072300, Manes.13G087000,
Manes.13G089200, Manes.13G094200, Manes.13G097300, Manes.13G103000, Manes.13G107400, Manes.13G136900, Manes.13G138000, Manes.13G139400, Manes.13G148300, Manes.13G153000, Manes.14G002400, Manes.14G003700, Manes.14G008700, Manes.14G016100, Manes.14G023000, Manes.14G039600, Manes.14G059700, Manes.14G061100, Manes.14G070900, Manes.14G077200, Manes.14G078700, Manes.14G096200, Manes.14G098700, Manes.14G113500, Manes.14G125600,
Manes.14G138900, Manes.14G141900, Manes.14G143300, Manes.14G168100, Manes.14G173500, Manes.15G024700, Manes.15G027800, Manes.15G040500, Manes.15G046200, Manes.15G056600, Manes.15G060800, Manes.15G060900, Manes.15G079600, Manes.15G080500, Manes.15G090700, Manes.15G095300, Manes.15G115300, Manes.15G128300, Manes.15G128600, Manes.15G140900, Manes.15G142800, Manes.15G149800, Manes.15G154600, Manes.15G176000, Manes.15G187400,
Manes.15G191600, Manes.16G009700, Manes.16G027700, Manes.16G028700, Manes.16G030200, Manes.16G031000, Manes.16G042100, Manes.16G049200, Manes.16G060000, Manes.16G061600, Manes.16G079700, Manes.16G087600, Manes.16G087800, Manes.16G091700, Manes.16G094800, Manes.16G122500, Manes.16G127000, Manes.16G134500, Manes.16G136800, Manes.17G009900, Manes.17G010000, Manes.17G010100, Manes.17G012300, Manes.17G026900, Manes.17G036200,
Manes.17G040900, Manes.17G041900, Manes.17G042000, Manes.17G053900, Manes.17G062400, Manes.17G106600, Manes.17G112400, Manes.17G122200, Manes.18G011800, Manes.18G023400, Manes.18G023800, Manes.18G024300, Manes.18G029500, Manes.18G030000, Manes.18G038200, Manes.18G042000, Manes.18G045900, Manes.18G048300, Manes.18G053700, Manes.18G064000, Manes.18G065500, Manes.18G067300, Manes.18G077000, Manes.18G082200, Manes.18G087500,
Manes.18G089200, Manes.18G091300, Manes.18G095600, Manes.18G099900, Manes.18G100800, Manes.18G111400, Manes.18G117000, Manes.18G141400, Manes.S000500, Manes.S003200, Manes.S005900, Manes.S007000, Manes.S020800, Manes.S022900, Manes.S037500, Manes.S046600, Manes.S050700, Manes.S089300
